1,4-dihydroxy-2-naphthoate biosynthesis in Sinosporangium album

Class: Quinol/quinone metabolism. Proteins placed by automatic annotation (unreviewed entries).

Sub-pathway: 1,4-dihydroxy-2-naphthoate from chorismate
Step 2 of 7: 2-succinyl-5-enolpyruvyl-6-hydroxy-3-cyclohexene-1-carboxylic-acid synthase (EC 2.2.1.9). Genes: menD (SAMN05421505_107115, A0A1G7WN98)
  isochorismate + 2-oxoglutarate + H(+) = 5-enolpyruvoyl-6-hydroxy-2-succinyl-cyclohex-3-ene-1-carboxylate + CO2 [RHEA:25593]
Step 6 of 7: 1,4-dihydroxy-2-naphthoyl-CoA synthase (EC 4.1.3.36). Genes: menB (SAMN05421505_107114, A0A1G7WQ32)
  2-succinylbenzoyl-CoA + H(+) = 1,4-dihydroxy-2-naphthoyl-CoA + H2O [RHEA:26562]

Not placed at a step:
Other members. Genes: SAMN05421505_103315 (A0A1G7TKD7), SAMN05421505_110147 (A0A1G7Z0Y9)
